Organism: Rattus norvegicus (translated from human by orthology)

Regulation collected from pathway and interaction resources:
- A0A0G2JSI8 regulates transcription of [this gene product] [HTRIdb; PMID 20610535]
- E2f4 regulates transcription of [this gene product] [HTRIdb; PMID 17531812]
- Foxp3 regulates transcription of [this gene product] [HTRIdb; PMID 20554955]

Target: Slc20a2
Identifier: Q63488
Protein name: Sodium-dependent phosphate transporter 2